Protoheme biosynthesis in Limosilactobacillus albertensis

Class: Porphyrin-containing compound metabolism. Proteins placed by automatic annotation (unreviewed entries).

Member: coproporphyrin ferrochelatase (EC 4.99.1.9). Genes: hemH (H5S40_02620, A0A7W3TQL1)
  Fe-coproporphyrin III + 2 H(+) = coproporphyrin III + Fe(2+) [RHEA:49572]
